Cellular respiration > pyruvate oxidation > mitochondrial pyruvate dehydrogenase complex > component E1 heterodimer > subunit alpha
Solanum lycopersicum, MapMan bin assignment (MapMan store resource 539)

Identifier: 2.2.1.1.1
Parent bin: Cellular respiration > pyruvate oxidation > mitochondrial pyruvate dehydrogenase complex > component E1 heterodimer

Genes assigned to this bin (2):
- LOC101258551 (pyruvate dehydrogenase E1 component subunit alpha, mitochondrial)
- Solyc05g006520
